Clusters of the STRING functional association network
Organism: Aegilops tauschii
Each line gives the genes, then the name.

A0A452XGC9 (Uncharacterized protein); A0A452XJ41 (Fatty acid hydroxylase domain-containing protein); A0A452XNA1 (Uncharacterized protein); A0A452YSW1 (Fatty acid hydroxylase domain-containing protein); A0A452Z4F8 (Uncharacterized protein); A0A452ZZT9 (Uncharacterized protein); A0A453A7W8 (Uncharacterized protein); A0A453AB65 (Uncharacterized protein); A0A453B9N4 (Uncharacterized protein); A0A453CCH8 (Uncharacterized protein); A0A453DQS2 (Uncharacterized protein); A0A453DTY5 (Fatty acid hydroxylase domain-containing protein); A0A453E2G2 (Uncharacterized protein); A0A453GMU6 (Uncharacterized protein); A0A453HIQ2 (Fatty acid hydroxylase domain-containing protein); A0A453HPZ3 (Uncharacterized protein); A0A453HW06 (Uncharacterized protein); A0A453HYN6 (Reticulon-like protein); A0A453IKN5 (SE domain-containing protein); A0A453IUU8 (Uncharacterized protein); A0A453J336 (Fatty acid hydroxylase domain-containing protein); A0A453J542 (Methyltransferase); A0A453JEL8 (3Beta_HSD domain-containing protein); A0A453JF30 (Uncharacterized protein); A0A453JF85 (Uncharacterized protein); A0A453JFP7 (Uncharacterized protein); A0A453JFS3 (Terpene cyclase/mutase family member); A0A453JG65 (Terpene cyclase/mutase family member); A0A453LBW5 (Reticulon-like protein); A0A453LYH0 (Fatty acid hydroxylase domain-containing protein); A0A453M659 (Methyltransferase); A0A453MP38 (Terpene cyclase/mutase family member); A0A453MYM1 (Uncharacterized protein); A0A453N9F3 (Terpene cyclase/mutase family member); A0A453N9G9 (Terpene cyclase/mutase family member); A0A453N9K8 (Terpene cyclase/mutase family member); A0A453NJ08 (3Beta_HSD domain-containing protein); A0A453P184 (Uncharacterized protein); A0A453PEQ0 (3Beta_HSD domain-containing protein); A0A453PHR3 (Methyltransf_11 domain-containing protein); A0A453Q5D3 (RmlD_sub_bind domain-containing protein); A0A453QA56 (Uncharacterized protein); A0A453T662 (Uncharacterized protein); A0A453TDG1 (FAD-binding PCMH-type domain-containing protein) -> Steroid biosynthesis, and 3-beta-hydroxy-delta5-steroid dehydrogenase activity
A0A452XGC9 (Uncharacterized protein); A0A452XJ41 (Fatty acid hydroxylase domain-containing protein); A0A452YSW1 (Fatty acid hydroxylase domain-containing protein); A0A452Z4F8 (Uncharacterized protein); A0A452ZZT9 (Uncharacterized protein); A0A453AB65 (Uncharacterized protein); A0A453B9N4 (Uncharacterized protein); A0A453CCH8 (Uncharacterized protein); A0A453DQS2 (Uncharacterized protein); A0A453DTY5 (Fatty acid hydroxylase domain-containing protein); A0A453E2G2 (Uncharacterized protein); A0A453GMU6 (Uncharacterized protein); A0A453HIQ2 (Fatty acid hydroxylase domain-containing protein); A0A453HPZ3 (Uncharacterized protein); A0A453HW06 (Uncharacterized protein); A0A453HYN6 (Reticulon-like protein); A0A453IKN5 (SE domain-containing protein); A0A453J336 (Fatty acid hydroxylase domain-containing protein); A0A453J542 (Methyltransferase); A0A453JEL8 (3Beta_HSD domain-containing protein); A0A453JF30 (Uncharacterized protein); A0A453JF85 (Uncharacterized protein); A0A453JFP7 (Uncharacterized protein); A0A453JFS3 (Terpene cyclase/mutase family member); A0A453LBW5 (Reticulon-like protein); A0A453LYH0 (Fatty acid hydroxylase domain-containing protein); A0A453M659 (Methyltransferase); A0A453MYM1 (Uncharacterized protein); A0A453N9F3 (Terpene cyclase/mutase family member); A0A453N9G9 (Terpene cyclase/mutase family member); A0A453N9K8 (Terpene cyclase/mutase family member); A0A453NJ08 (3Beta_HSD domain-containing protein); A0A453P184 (Uncharacterized protein); A0A453PEQ0 (3Beta_HSD domain-containing protein); A0A453PHR3 (Methyltransf_11 domain-containing protein); A0A453QA56 (Uncharacterized protein); A0A453T662 (Uncharacterized protein); A0A453TDG1 (FAD-binding PCMH-type domain-containing protein) -> Steroid biosynthesis, and Erg28
A0A452XJ41 (Fatty acid hydroxylase domain-containing protein); A0A452YSW1 (Fatty acid hydroxylase domain-containing protein); A0A452Z4F8 (Uncharacterized protein); A0A452ZZT9 (Uncharacterized protein); A0A453B9N4 (Uncharacterized protein); A0A453CCH8 (Uncharacterized protein); A0A453DQS2 (Uncharacterized protein); A0A453DTY5 (Fatty acid hydroxylase domain-containing protein); A0A453GMU6 (Uncharacterized protein); A0A453HIQ2 (Fatty acid hydroxylase domain-containing protein); A0A453HPZ3 (Uncharacterized protein); A0A453HW06 (Uncharacterized protein); A0A453HYN6 (Reticulon-like protein); A0A453IKN5 (SE domain-containing protein); A0A453J336 (Fatty acid hydroxylase domain-containing protein); A0A453J542 (Methyltransferase); A0A453JEL8 (3Beta_HSD domain-containing protein); A0A453JF30 (Uncharacterized protein); A0A453JF85 (Uncharacterized protein); A0A453JFP7 (Uncharacterized protein); A0A453LBW5 (Reticulon-like protein); A0A453LYH0 (Fatty acid hydroxylase domain-containing protein); A0A453M659 (Methyltransferase); A0A453N9F3 (Terpene cyclase/mutase family member); A0A453N9G9 (Terpene cyclase/mutase family member); A0A453N9K8 (Terpene cyclase/mutase family member); A0A453NJ08 (3Beta_HSD domain-containing protein); A0A453P184 (Uncharacterized protein); A0A453PEQ0 (3Beta_HSD domain-containing protein); A0A453QA56 (Uncharacterized protein); A0A453T662 (Uncharacterized protein); A0A453TDG1 (FAD-binding PCMH-type domain-containing protein) -> Steroid biosynthesis
A0A452YSW1 (Fatty acid hydroxylase domain-containing protein); A0A452Z4F8 (Uncharacterized protein); A0A452ZZT9 (Uncharacterized protein); A0A453CCH8 (Uncharacterized protein); A0A453DQS2 (Uncharacterized protein); A0A453DTY5 (Fatty acid hydroxylase domain-containing protein); A0A453GMU6 (Uncharacterized protein); A0A453HIQ2 (Fatty acid hydroxylase domain-containing protein); A0A453HPZ3 (Uncharacterized protein); A0A453HW06 (Uncharacterized protein); A0A453HYN6 (Reticulon-like protein); A0A453IKN5 (SE domain-containing protein); A0A453J336 (Fatty acid hydroxylase domain-containing protein); A0A453J542 (Methyltransferase); A0A453JEL8 (3Beta_HSD domain-containing protein); A0A453JF85 (Uncharacterized protein); A0A453LBW5 (Reticulon-like protein); A0A453LYH0 (Fatty acid hydroxylase domain-containing protein); A0A453M659 (Methyltransferase); A0A453N9F3 (Terpene cyclase/mutase family member); A0A453N9G9 (Terpene cyclase/mutase family member); A0A453PEQ0 (3Beta_HSD domain-containing protein); A0A453QA56 (Uncharacterized protein) -> Steroid biosynthesis
A0A452Z4F8 (Uncharacterized protein); A0A452ZZT9 (Uncharacterized protein); A0A453CCH8 (Uncharacterized protein); A0A453DQS2 (Uncharacterized protein); A0A453DTY5 (Fatty acid hydroxylase domain-containing protein); A0A453GMU6 (Uncharacterized protein); A0A453HPZ3 (Uncharacterized protein); A0A453HW06 (Uncharacterized protein); A0A453IKN5 (SE domain-containing protein); A0A453J336 (Fatty acid hydroxylase domain-containing protein); A0A453LYH0 (Fatty acid hydroxylase domain-containing protein); A0A453M659 (Methyltransferase); A0A453N9G9 (Terpene cyclase/mutase family member); A0A453PEQ0 (3Beta_HSD domain-containing protein) -> Sterol biosynthetic process, and 3-beta-hydroxy-delta5-steroid dehydrogenase activity
A0A452Z4F8 (Uncharacterized protein); A0A453DTY5 (Fatty acid hydroxylase domain-containing protein); A0A453GMU6 (Uncharacterized protein); A0A453J336 (Fatty acid hydroxylase domain-containing protein); A0A453PEQ0 (3Beta_HSD domain-containing protein) -> Mixed, incl. Sterol reductase, conserved site, and Cholesterol biosynthesis via lathosterol
A0A452ZZT9 (Uncharacterized protein); A0A453HPZ3 (Uncharacterized protein); A0A453HW06 (Uncharacterized protein); A0A453IKN5 (SE domain-containing protein); A0A453LYH0 (Fatty acid hydroxylase domain-containing protein) -> Mixed, incl. Sterol reductase, conserved site, and Glucose inhibited division protein A
A0A452YSW1 (Fatty acid hydroxylase domain-containing protein); A0A453HIQ2 (Fatty acid hydroxylase domain-containing protein); A0A453HYN6 (Reticulon-like protein); A0A453JEL8 (3Beta_HSD domain-containing protein); A0A453JF85 (Uncharacterized protein); A0A453LBW5 (Reticulon-like protein) -> 3-beta-hydroxysteroid dehydrogenase/C4-decarboxylase activity, and C-4 methylsterol oxidase activity
A0A452XJ41 (Fatty acid hydroxylase domain-containing protein); A0A453B9N4 (Uncharacterized protein); A0A453JFP7 (Uncharacterized protein); A0A453N9K8 (Terpene cyclase/mutase family member); A0A453NJ08 (3Beta_HSD domain-containing protein); A0A453P184 (Uncharacterized protein); A0A453T662 (Uncharacterized protein) -> Mixed, incl. Erg28, and 3-beta-hydroxysteroid dehydrogenase/C4-decarboxylase activity
A0A452YSS0 (Methyltransferase); A0A453HSF4 (Fatty acid hydroxylase domain-containing protein); A0A453J482 (Methyltransferase); A0A453JFK9 (EXPERA domain-containing protein); A0A453JG76 (Uncharacterized protein); A0A453RH69 (Terpene cyclase/mutase family member); A0A453SSF4 (Uncharacterized protein) -> Mixed, incl. 24-methylenesterol C-methyltransferase activity, and Emopamil-binding protein
A0A453DGY8 (Mevalonate kinase); A0A453GUD4 (Uncharacterized protein); A0A453IHI7 (Uncharacterized protein); A0A453IRT2 (HMG_CoA_synt_C domain-containing protein); A0A453L4X4 (3-hydroxy-3-methylglutaryl coenzyme A reductase); A0A453RKB2 (3-hydroxy-3-methylglutaryl coenzyme A reductase) -> Isopentenyl diphosphate biosynthetic process, mevalonate pathway, and Hydroxymethylglutaryl-coenzyme A reductase
A0A453B6U6 (FA_desaturase domain-containing protein); A0A453HJA5 (Fatty acid hydroxylase domain-containing protein); A0A453IAI1 (Fatty acid hydroxylase domain-containing protein); A0A453JI55 (Fatty acid hydroxylase domain-containing protein); A0A453KMV4 (Cytochrome b5 heme-binding domain-containing protein); A0A453LYQ8 (Fatty acid hydroxylase domain-containing protein); A0A453N5J0 (Uncharacterized protein); A0A453PK32 (Fatty acid hydroxylase domain-containing protein); A0A453QKM6 (Uncharacterized protein); A0A453QWA4 (FAD_binding_3 domain-containing protein); A0A453R642 (Fatty acid hydroxylase domain-containing protein); A0A453SAX9 (FAD_binding_3 domain-containing protein) -> Fatty acid hydroxylase, and Fatty acid desaturase
A0A453B6U6 (FA_desaturase domain-containing protein); A0A453KMV4 (Cytochrome b5 heme-binding domain-containing protein); A0A453N5J0 (Uncharacterized protein); A0A453PK32 (Fatty acid hydroxylase domain-containing protein); A0A453QKM6 (Uncharacterized protein); A0A453QWA4 (FAD_binding_3 domain-containing protein); A0A453SAX9 (FAD_binding_3 domain-containing protein) -> Mixed, incl. Fatty acid desaturase, and Tryptophan catabolism
A0A452Z2S2 (FAD-binding PCMH-type domain-containing protein); A0A452ZHX5 (Uncharacterized protein); A0A453E094 (EXPERA domain-containing protein); A0A453EDM1 (FAD-binding PCMH-type domain-containing protein); A0A453JEY3 (EXPERA domain-containing protein); A0A453RZK4 (Uncharacterized protein) -> Putative rRNA methylase, and Emopamil-binding protein
A0A452XC14 (Uncharacterized protein); A0A452XVA2 (Amino_oxidase domain-containing protein); A0A452YT61 (Uncharacterized protein); A0A452ZMA4 (Uncharacterized protein); A0A453A7J3 (Uncharacterized protein); A0A453AZI2 (Uncharacterized protein); A0A453BH59 (Zeta-carotene desaturase); A0A453BUF8 (VDE domain-containing protein); A0A453C2Z2 (Zeaxanthin epoxidase, chloroplastic); A0A453CKS1 (Uncharacterized protein); A0A453IYE5 (Amino_oxidase domain-containing protein); A0A453J0I3 (Uncharacterized protein); A0A453JLG1 (NnrU domain-containing protein); A0A453LLA3 (Uncharacterized protein); A0A453NNZ7 (Uncharacterized protein); A0A453Q2W5 (Uncharacterized protein); A0A453Q3M7 (Uncharacterized protein); A0A453QF15 (Uncharacterized protein); A0A453QZS4 (Uncharacterized protein); A0A453TCK4 (Uncharacterized protein) -> Carotenoid biosynthetic process, and VDE lipocalin domain
A0A452XVA2 (Amino_oxidase domain-containing protein); A0A452YT61 (Uncharacterized protein); A0A452ZMA4 (Uncharacterized protein); A0A453BH59 (Zeta-carotene desaturase); A0A453BUF8 (VDE domain-containing protein); A0A453C2Z2 (Zeaxanthin epoxidase, chloroplastic); A0A453CKS1 (Uncharacterized protein); A0A453IYE5 (Amino_oxidase domain-containing protein); A0A453J0I3 (Uncharacterized protein); A0A453JLG1 (NnrU domain-containing protein); A0A453LLA3 (Uncharacterized protein); A0A453NNZ7 (Uncharacterized protein); A0A453Q2W5 (Uncharacterized protein); A0A453Q3M7 (Uncharacterized protein); A0A453TCK4 (Uncharacterized protein) -> Carotenoid biosynthetic process
A0A452YT61 (Uncharacterized protein); A0A453BUF8 (VDE domain-containing protein); A0A453C2Z2 (Zeaxanthin epoxidase, chloroplastic); A0A453J0I3 (Uncharacterized protein); A0A453NNZ7 (Uncharacterized protein); A0A453Q2W5 (Uncharacterized protein) -> Xanthophyll biosynthetic process, and VDE lipocalin domain
A0A452XVA2 (Amino_oxidase domain-containing protein); A0A453BH59 (Zeta-carotene desaturase); A0A453IYE5 (Amino_oxidase domain-containing protein); A0A453JLG1 (NnrU domain-containing protein); A0A453LLA3 (Uncharacterized protein); A0A453TCK4 (Uncharacterized protein) -> Carotene biosynthetic process, and Etioplast organization
A0A452XDN5 (Uncharacterized protein); A0A452Y3Q2 (Ribosomal_L16 domain-containing protein); A0A452Z7Y6 (Uncharacterized protein); A0A452ZCM7 (Uncharacterized protein); A0A453AP60 (Ribosomal_L6 domain-containing protein); A0A453D3C9 (Ribosomal_L28e domain-containing protein); A0A453EGJ9 (Uncharacterized protein); A0A453FWK8 (60S ribosomal protein L36); A0A453LYY5 (Uncharacterized protein); A0A453PTX3 (Uncharacterized protein) -> Mixed, incl. Ribosomal protein P2, and Ribosomal protein L44
A0A452XDN5 (Uncharacterized protein); A0A452Y3Q2 (Ribosomal_L16 domain-containing protein); A0A452Z7Y6 (Uncharacterized protein); A0A453AP60 (Ribosomal_L6 domain-containing protein); A0A453PTX3 (Uncharacterized protein) -> Mixed, incl. Ribosomal protein P2, and Ribosomal protein L10e
A0A452XDS0 (Uncharacterized protein); A0A452XKM6 (Uncharacterized protein); A0A452XKX3 (Uncharacterized protein); A0A452XYL1 (Uncharacterized protein); A0A452YR90 (Uncharacterized protein); A0A452YY51 (Hydrolase_4 domain-containing protein); A0A452ZEM0 (Uncharacterized protein); A0A453ABZ8 (Uncharacterized protein); A0A453AJR3 (Uncharacterized protein); A0A453AY39 (Uncharacterized protein); A0A453B0L4 (Uncharacterized protein); A0A453BS16 (Uncharacterized protein); A0A453BZ18 (Uncharacterized protein); A0A453CBL8 (Uncharacterized protein); A0A453DZR0 (Uncharacterized protein); A0A453ECI5 (Uncharacterized protein); A0A453EY11 (Uncharacterized protein); A0A453FCC4 (Hydrolase_4 domain-containing protein); A0A453FPH1 (Uncharacterized protein); A0A453FR51 (Uncharacterized protein); A0A453FTR7 (Uncharacterized protein); A0A453GP19 (Uncharacterized protein); A0A453GST4 (Uncharacterized protein); A0A453GUT3 (Uncharacterized protein); A0A453H434 (Uncharacterized protein); A0A453HDH0 (Uncharacterized protein); A0A453HJG4 (Uncharacterized protein); A0A453HS35 (Hydrolase_4 domain-containing protein); A0A453J9G1 (Uncharacterized protein); A0A453J9U8 (Uncharacterized protein); A0A453JDD1 (Uncharacterized protein); A0A453JST0 (Epimerase domain-containing protein); A0A453KFP1 (Hydrolase_4 domain-containing protein); A0A453KGY0 (Epimerase domain-containing protein); A0A453KWP6 (Uncharacterized protein); A0A453KWT3 (Uncharacterized protein); A0A453KX54 (Epimerase domain-containing protein); A0A453L2F8 (Uncharacterized protein); A0A453L9F5 (Hydrolase_4 domain-containing protein); A0A453M532 (Uncharacterized protein); A0A453MRP3 (Uncharacterized protein); A0A453NII6 (Uncharacterized protein); A0A453P2L0 (Uncharacterized protein); A0A453P4F3 (Phenylalanine ammonia-lyase); A0A453P4G4 (Phenylalanine ammonia-lyase); A0A453PAK1 (Uncharacterized protein); A0A453PBN2 (Uncharacterized protein); A0A453PZK4 (Uncharacterized protein); A0A453Q1W5 (AMP-binding domain-containing protein); A0A453QC08 (Uncharacterized protein); A0A453QJJ7 (Uncharacterized protein); A0A453QU38 (Uncharacterized protein); A0A453QYZ9 (Uncharacterized protein); A0A453QZ87 (Uncharacterized protein); A0A453QZG2 (Uncharacterized protein); A0A453SKC8 (Uncharacterized protein); A0A453SU79 (Uncharacterized protein); A0A453T384 (Uncharacterized protein); A0A453T9B5 (Uncharacterized protein) -> Mixed, incl. Hydroxycinnamoyltransferase activity, and 4-coumarate-CoA ligase activity
A0A452XKM6 (Uncharacterized protein); A0A452XKX3 (Uncharacterized protein); A0A452XYL1 (Uncharacterized protein); A0A452YR90 (Uncharacterized protein); A0A452YY51 (Hydrolase_4 domain-containing protein); A0A452ZEM0 (Uncharacterized protein); A0A453ABZ8 (Uncharacterized protein); A0A453AJR3 (Uncharacterized protein); A0A453AY39 (Uncharacterized protein); A0A453B0L4 (Uncharacterized protein); A0A453BS16 (Uncharacterized protein); A0A453BZ18 (Uncharacterized protein); A0A453CBL8 (Uncharacterized protein); A0A453ECI5 (Uncharacterized protein); A0A453EY11 (Uncharacterized protein); A0A453FCC4 (Hydrolase_4 domain-containing protein); A0A453FR51 (Uncharacterized protein); A0A453FTR7 (Uncharacterized protein); A0A453GP19 (Uncharacterized protein); A0A453GST4 (Uncharacterized protein); A0A453GUT3 (Uncharacterized protein); A0A453H434 (Uncharacterized protein); A0A453HDH0 (Uncharacterized protein); A0A453HJG4 (Uncharacterized protein); A0A453HS35 (Hydrolase_4 domain-containing protein); A0A453J9G1 (Uncharacterized protein); A0A453JDD1 (Uncharacterized protein); A0A453JST0 (Epimerase domain-containing protein); A0A453KFP1 (Hydrolase_4 domain-containing protein); A0A453KGY0 (Epimerase domain-containing protein); A0A453KWP6 (Uncharacterized protein); A0A453KWT3 (Uncharacterized protein); A0A453KX54 (Epimerase domain-containing protein); A0A453L2F8 (Uncharacterized protein); A0A453L9F5 (Hydrolase_4 domain-containing protein); A0A453M532 (Uncharacterized protein); A0A453MRP3 (Uncharacterized protein); A0A453NII6 (Uncharacterized protein); A0A453P2L0 (Uncharacterized protein); A0A453P4F3 (Phenylalanine ammonia-lyase); A0A453P4G4 (Phenylalanine ammonia-lyase); A0A453PAK1 (Uncharacterized protein); A0A453PBN2 (Uncharacterized protein); A0A453PZK4 (Uncharacterized protein); A0A453Q1W5 (AMP-binding domain-containing protein); A0A453QJJ7 (Uncharacterized protein); A0A453QU38 (Uncharacterized protein); A0A453QYZ9 (Uncharacterized protein); A0A453QZ87 (Uncharacterized protein); A0A453QZG2 (Uncharacterized protein); A0A453SKC8 (Uncharacterized protein); A0A453SU79 (Uncharacterized protein); A0A453T384 (Uncharacterized protein); A0A453T9B5 (Uncharacterized protein) -> Mixed, incl. Hydroxycinnamoyltransferase activity, and 4-coumarate-CoA ligase activity
A0A452XKX3 (Uncharacterized protein); A0A452YR90 (Uncharacterized protein); A0A452YY51 (Hydrolase_4 domain-containing protein); A0A452ZEM0 (Uncharacterized protein); A0A453ABZ8 (Uncharacterized protein); A0A453AY39 (Uncharacterized protein); A0A453B0L4 (Uncharacterized protein); A0A453BS16 (Uncharacterized protein); A0A453BZ18 (Uncharacterized protein); A0A453CBL8 (Uncharacterized protein); A0A453ECI5 (Uncharacterized protein); A0A453FCC4 (Hydrolase_4 domain-containing protein); A0A453FR51 (Uncharacterized protein); A0A453FTR7 (Uncharacterized protein); A0A453GP19 (Uncharacterized protein); A0A453GST4 (Uncharacterized protein); A0A453GUT3 (Uncharacterized protein); A0A453H434 (Uncharacterized protein); A0A453HJG4 (Uncharacterized protein); A0A453J9G1 (Uncharacterized protein); A0A453JDD1 (Uncharacterized protein); A0A453JST0 (Epimerase domain-containing protein); A0A453KFP1 (Hydrolase_4 domain-containing protein); A0A453KGY0 (Epimerase domain-containing protein); A0A453KWP6 (Uncharacterized protein); A0A453KWT3 (Uncharacterized protein); A0A453KX54 (Epimerase domain-containing protein); A0A453L2F8 (Uncharacterized protein); A0A453L9F5 (Hydrolase_4 domain-containing protein); A0A453M532 (Uncharacterized protein); A0A453NII6 (Uncharacterized protein); A0A453P2L0 (Uncharacterized protein); A0A453P4F3 (Phenylalanine ammonia-lyase); A0A453P4G4 (Phenylalanine ammonia-lyase); A0A453PAK1 (Uncharacterized protein); A0A453PBN2 (Uncharacterized protein); A0A453PZK4 (Uncharacterized protein); A0A453Q1W5 (AMP-binding domain-containing protein); A0A453QJJ7 (Uncharacterized protein); A0A453QU38 (Uncharacterized protein); A0A453QYZ9 (Uncharacterized protein); A0A453QZ87 (Uncharacterized protein); A0A453QZG2 (Uncharacterized protein); A0A453SKC8 (Uncharacterized protein); A0A453SU79 (Uncharacterized protein); A0A453T384 (Uncharacterized protein); A0A453T9B5 (Uncharacterized protein) -> Mixed, incl. Hydroxycinnamoyltransferase activity, and 4-coumarate-CoA ligase activity
A0A452XKX3 (Uncharacterized protein); A0A452YY51 (Hydrolase_4 domain-containing protein); A0A452ZEM0 (Uncharacterized protein); A0A453ABZ8 (Uncharacterized protein); A0A453BS16 (Uncharacterized protein); A0A453BZ18 (Uncharacterized protein); A0A453CBL8 (Uncharacterized protein); A0A453FCC4 (Hydrolase_4 domain-containing protein); A0A453FR51 (Uncharacterized protein); A0A453GP19 (Uncharacterized protein); A0A453GST4 (Uncharacterized protein); A0A453GUT3 (Uncharacterized protein); A0A453H434 (Uncharacterized protein); A0A453JDD1 (Uncharacterized protein); A0A453JST0 (Epimerase domain-containing protein); A0A453KFP1 (Hydrolase_4 domain-containing protein); A0A453KWP6 (Uncharacterized protein); A0A453KWT3 (Uncharacterized protein); A0A453KX54 (Epimerase domain-containing protein); A0A453L2F8 (Uncharacterized protein); A0A453L9F5 (Hydrolase_4 domain-containing protein); A0A453M532 (Uncharacterized protein); A0A453P2L0 (Uncharacterized protein); A0A453PAK1 (Uncharacterized protein); A0A453PBN2 (Uncharacterized protein); A0A453PZK4 (Uncharacterized protein); A0A453QJJ7 (Uncharacterized protein); A0A453QU38 (Uncharacterized protein); A0A453QYZ9 (Uncharacterized protein); A0A453QZ87 (Uncharacterized protein); A0A453QZG2 (Uncharacterized protein); A0A453SU79 (Uncharacterized protein); A0A453T384 (Uncharacterized protein); A0A453T9B5 (Uncharacterized protein) -> Mixed, incl. Hydroxycinnamoyltransferase activity, and Acyl chain remodeling of DAG and TAG
A0A452XKX3 (Uncharacterized protein); A0A452ZEM0 (Uncharacterized protein); A0A453BS16 (Uncharacterized protein); A0A453BZ18 (Uncharacterized protein); A0A453CBL8 (Uncharacterized protein); A0A453FCC4 (Hydrolase_4 domain-containing protein); A0A453GST4 (Uncharacterized protein); A0A453GUT3 (Uncharacterized protein); A0A453H434 (Uncharacterized protein); A0A453JDD1 (Uncharacterized protein); A0A453JST0 (Epimerase domain-containing protein); A0A453KFP1 (Hydrolase_4 domain-containing protein); A0A453KWP6 (Uncharacterized protein); A0A453KWT3 (Uncharacterized protein); A0A453KX54 (Epimerase domain-containing protein); A0A453L2F8 (Uncharacterized protein); A0A453L9F5 (Hydrolase_4 domain-containing protein); A0A453P2L0 (Uncharacterized protein); A0A453PAK1 (Uncharacterized protein); A0A453PBN2 (Uncharacterized protein); A0A453PZK4 (Uncharacterized protein); A0A453QJJ7 (Uncharacterized protein); A0A453QU38 (Uncharacterized protein); A0A453QYZ9 (Uncharacterized protein); A0A453QZ87 (Uncharacterized protein); A0A453QZG2 (Uncharacterized protein); A0A453SU79 (Uncharacterized protein); A0A453T384 (Uncharacterized protein); A0A453T9B5 (Uncharacterized protein) -> Mixed, incl. Hydroxycinnamoyltransferase activity, and Neurotransmitter clearance
A0A452XKX3 (Uncharacterized protein); A0A452ZEM0 (Uncharacterized protein); A0A453BS16 (Uncharacterized protein); A0A453FCC4 (Hydrolase_4 domain-containing protein); A0A453GST4 (Uncharacterized protein); A0A453H434 (Uncharacterized protein); A0A453JDD1 (Uncharacterized protein); A0A453KFP1 (Hydrolase_4 domain-containing protein); A0A453KWP6 (Uncharacterized protein); A0A453KWT3 (Uncharacterized protein); A0A453L9F5 (Hydrolase_4 domain-containing protein); A0A453P2L0 (Uncharacterized protein); A0A453PAK1 (Uncharacterized protein); A0A453PBN2 (Uncharacterized protein); A0A453PZK4 (Uncharacterized protein); A0A453QYZ9 (Uncharacterized protein); A0A453QZ87 (Uncharacterized protein); A0A453QZG2 (Uncharacterized protein); A0A453T9B5 (Uncharacterized protein) -> Acyl chain remodeling of DAG and TAG, and Hydroxycinnamoyltransferase activity
A0A452XKX3 (Uncharacterized protein); A0A453FCC4 (Hydrolase_4 domain-containing protein); A0A453GST4 (Uncharacterized protein); A0A453JDD1 (Uncharacterized protein); A0A453L9F5 (Hydrolase_4 domain-containing protein); A0A453PAK1 (Uncharacterized protein); A0A453PBN2 (Uncharacterized protein); A0A453PZK4 (Uncharacterized protein); A0A453QZG2 (Uncharacterized protein); A0A453T9B5 (Uncharacterized protein) -> Acyl chain remodeling of DAG and TAG, and Hydroxycinnamoyltransferase activity
